Fatty acid degradation - Salmonella bongori NCTC 12419
KEGG pathway sbg00071
Organism: Salmonella bongori NCTC 12419 (Prokaryotes > Bacteria > Enterobacteria > Salmonella)
Derived from the reference map by orthology, which does not show that the pathway is active here.
Class: Metabolism > Lipid metabolism

[beta-Oxidation (module M00087, complete in this genome)]
Step 1: Palmitoyl-CoA => trans-Hexadec-2-enoyl-CoA. Palmitoyl-CoA + FAD <=> trans-Hexadec-2-enoyl-CoA + FADH2 (R01279, EC 1.3.99.-). Catalysed by acyl-CoA dehydrogenase: SBG_0252.
Step 2: trans-Hexadec-2-enoyl-CoA <=> (S)-3-Hydroxyhexadecanoyl-CoA. (S)-3-Hydroxyhexadecanoyl-CoA <=> trans-Hexadec-2-enoyl-CoA + H2O (R04738, EC 4.2.1.17). Catalysed by 3-hydroxyacyl-CoA dehydrogenase / enoyl-CoA hydratase / 3-hydroxybutyryl-CoA epimerase: SBG_2167; 3-hydroxyacyl-CoA dehydrogenase / enoyl-CoA hydratase / 3-hydroxybutyryl-CoA epimerase / enoyl-CoA isomerase: fadB (SBG_3514).
Step 3: (S)-3-Hydroxyhexadecanoyl-CoA <=> 3-Oxopalmitoyl-CoA. (S)-3-Hydroxyhexadecanoyl-CoA + NAD+ <=> 3-Oxopalmitoyl-CoA + NADH + H+ (R04737, EC 1.1.1.35). Catalysed by 3-hydroxyacyl-CoA dehydrogenase / enoyl-CoA hydratase / 3-hydroxybutyryl-CoA epimerase: SBG_2167; 3-hydroxyacyl-CoA dehydrogenase / enoyl-CoA hydratase / 3-hydroxybutyryl-CoA epimerase / enoyl-CoA isomerase: fadB.
Step 4: 3-Oxopalmitoyl-CoA <=> Tetradecanoyl-CoA + Acetyl-CoA. Tetradecanoyl-CoA + Acetyl-CoA <=> CoA + 3-Oxopalmitoyl-CoA (R03991, EC 2.3.1.16). Catalysed by acetyl-CoA acyltransferase: SBG_2168, fadA (SBG_3513).
Step 5: Tetradecanoyl-CoA => trans-Tetradec-2-enoyl-CoA. Tetradecanoyl-CoA + FAD <=> trans-Tetradec-2-enoyl-CoA + FADH2 (R03990, EC 1.3.99.-). Catalysed by acyl-CoA dehydrogenase: SBG_0252.
Step 6: trans-Tetradec-2-enoyl-CoA <=> (S)-3-Hydroxytetradecanoyl-CoA. (S)-3-Hydroxytetradecanoyl-CoA <=> trans-Tetradec-2-enoyl-CoA + H2O (R04740, EC 4.2.1.17). Catalysed by 3-hydroxyacyl-CoA dehydrogenase / enoyl-CoA hydratase / 3-hydroxybutyryl-CoA epimerase: SBG_2167; 3-hydroxyacyl-CoA dehydrogenase / enoyl-CoA hydratase / 3-hydroxybutyryl-CoA epimerase / enoyl-CoA isomerase: fadB.
Step 7: (S)-3-Hydroxytetradecanoyl-CoA <=> 3-Oxotetradecanoyl-CoA. (S)-3-Hydroxytetradecanoyl-CoA + NAD+ <=> 3-Oxotetradecanoyl-CoA + NADH (R04739, EC 1.1.1.35). Catalysed by 3-hydroxyacyl-CoA dehydrogenase / enoyl-CoA hydratase / 3-hydroxybutyryl-CoA epimerase: SBG_2167; 3-hydroxyacyl-CoA dehydrogenase / enoyl-CoA hydratase / 3-hydroxybutyryl-CoA epimerase / enoyl-CoA isomerase: fadB.
Step 8: 3-Oxotetradecanoyl-CoA <=> Lauroyl-CoA + Acetyl-CoA. Lauroyl-CoA + Acetyl-CoA <=> CoA + 3-Oxotetradecanoyl-CoA (R03858, EC 2.3.1.16). Catalysed by acetyl-CoA acyltransferase: SBG_2168, fadA.
Step 9: Lauroyl-CoA => 2-trans-Dodecenoyl-CoA. Lauroyl-CoA + FAD <=> 2-trans-Dodecenoyl-CoA + FADH2 (R03857, EC 1.3.99.-). Catalysed by acyl-CoA dehydrogenase: SBG_0252.
Step 10: 2-trans-Dodecenoyl-CoA <=> (S)-3-Hydroxydodecanoyl-CoA. (S)-3-Hydroxydodecanoyl-CoA <=> 2-trans-Dodecenoyl-CoA + H2O (R04170, EC 4.2.1.17). Catalysed by 3-hydroxyacyl-CoA dehydrogenase / enoyl-CoA hydratase / 3-hydroxybutyryl-CoA epimerase: SBG_2167; 3-hydroxyacyl-CoA dehydrogenase / enoyl-CoA hydratase / 3-hydroxybutyryl-CoA epimerase / enoyl-CoA isomerase: fadB.
Step 11: (S)-3-Hydroxydodecanoyl-CoA <=> 3-Oxododecanoyl-CoA. (S)-3-Hydroxydodecanoyl-CoA + NAD+ <=> 3-Oxododecanoyl-CoA + NADH + H+ (R04741, EC 1.1.1.35). Catalysed by 3-hydroxyacyl-CoA dehydrogenase / enoyl-CoA hydratase / 3-hydroxybutyryl-CoA epimerase: SBG_2167; 3-hydroxyacyl-CoA dehydrogenase / enoyl-CoA hydratase / 3-hydroxybutyryl-CoA epimerase / enoyl-CoA isomerase: fadB.
Step 12: 3-Oxododecanoyl-CoA <=> Decanoyl-CoA + Acetyl-CoA. Decanoyl-CoA + Acetyl-CoA <=> CoA + 3-Oxododecanoyl-CoA (R04742, EC 2.3.1.16). Catalysed by acetyl-CoA acyltransferase: SBG_2168, fadA.
Step 13: Decanoyl-CoA => trans-Dec-2-enoyl-CoA. Decanoyl-CoA + FAD <=> trans-Dec-2-enoyl-CoA + FADH2 (R04754, EC 1.3.99.-). Catalysed by acyl-CoA dehydrogenase: SBG_0252.
Step 14: trans-Dec-2-enoyl-CoA <=> (S)-Hydroxydecanoyl-CoA. (S)-Hydroxydecanoyl-CoA <=> trans-Dec-2-enoyl-CoA + H2O (R04744, EC 4.2.1.17). Catalysed by 3-hydroxyacyl-CoA dehydrogenase / enoyl-CoA hydratase / 3-hydroxybutyryl-CoA epimerase: SBG_2167; 3-hydroxyacyl-CoA dehydrogenase / enoyl-CoA hydratase / 3-hydroxybutyryl-CoA epimerase / enoyl-CoA isomerase: fadB.
Step 15: (S)-Hydroxydecanoyl-CoA <=> 3-Oxodecanoyl-CoA. Reaction R04743. No gene is listed for this step.
Step 16: 3-Oxodecanoyl-CoA <=> Octanoyl-CoA + Acetyl-CoA. Octanoyl-CoA + Acetyl-CoA <=> CoA + 3-Oxodecanoyl-CoA (R03778, EC 2.3.1.16). Catalysed by acetyl-CoA acyltransferase: SBG_2168, fadA.
Step 17: Octanoyl-CoA => trans-Oct-2-enoyl-CoA. Octanoyl-CoA + FAD <=> trans-Oct-2-enoyl-CoA + FADH2 (R03777, EC 1.3.99.-). Catalysed by acyl-CoA dehydrogenase: SBG_0252.
Step 18: trans-Oct-2-enoyl-CoA <=> (S)-3-Hydroxyoctanoyl-CoA. (S)-3-Hydroxyoctanoyl-CoA <=> trans-Oct-2-enoyl-CoA + H2O (R04746, EC 4.2.1.17). Catalysed by 3-hydroxyacyl-CoA dehydrogenase / enoyl-CoA hydratase / 3-hydroxybutyryl-CoA epimerase: SBG_2167; 3-hydroxyacyl-CoA dehydrogenase / enoyl-CoA hydratase / 3-hydroxybutyryl-CoA epimerase / enoyl-CoA isomerase: fadB.
Step 19: (S)-3-Hydroxyoctanoyl-CoA <=> 3-Oxooctanoyl-CoA. (S)-3-Hydroxyoctanoyl-CoA + NAD+ <=> 3-Oxooctanoyl-CoA + NADH + H+ (R04745, EC 1.1.1.35). Catalysed by 3-hydroxyacyl-CoA dehydrogenase / enoyl-CoA hydratase / 3-hydroxybutyryl-CoA epimerase: SBG_2167; 3-hydroxyacyl-CoA dehydrogenase / enoyl-CoA hydratase / 3-hydroxybutyryl-CoA epimerase / enoyl-CoA isomerase: fadB.
Step 20: 3-Oxooctanoyl-CoA <=> Hexanoyl-CoA + Acetyl-CoA. Hexanoyl-CoA + Acetyl-CoA <=> CoA + 3-Oxooctanoyl-CoA (R04747, EC 2.3.1.16). Catalysed by acetyl-CoA acyltransferase: SBG_2168, fadA.
Step 21: Hexanoyl-CoA => trans-Hex-2-enoyl-CoA. Hexanoyl-CoA + FAD <=> trans-Hex-2-enoyl-CoA + FADH2 (R04751, EC 1.3.99.-). Catalysed by acyl-CoA dehydrogenase: SBG_0252.
Step 22: trans-Hex-2-enoyl-CoA <=> (S)-Hydroxyhexanoyl-CoA. (S)-Hydroxyhexanoyl-CoA <=> trans-Hex-2-enoyl-CoA + H2O (R04749, EC 4.2.1.17). Catalysed by 3-hydroxyacyl-CoA dehydrogenase / enoyl-CoA hydratase / 3-hydroxybutyryl-CoA epimerase: SBG_2167; 3-hydroxyacyl-CoA dehydrogenase / enoyl-CoA hydratase / 3-hydroxybutyryl-CoA epimerase / enoyl-CoA isomerase: fadB.
Step 23: (S)-Hydroxyhexanoyl-CoA <=> 3-Oxohexanoyl-CoA. (S)-Hydroxyhexanoyl-CoA + NAD+ <=> 3-Oxohexanoyl-CoA + NADH + H+ (R04748, EC 1.1.1.35). Catalysed by 3-hydroxyacyl-CoA dehydrogenase / enoyl-CoA hydratase / 3-hydroxybutyryl-CoA epimerase: SBG_2167; 3-hydroxyacyl-CoA dehydrogenase / enoyl-CoA hydratase / 3-hydroxybutyryl-CoA epimerase / enoyl-CoA isomerase: fadB.
Step 24: 3-Oxohexanoyl-CoA <=> Butanoyl-CoA + Acetyl-CoA. Acetyl-CoA + Butanoyl-CoA <=> CoA + 3-Oxohexanoyl-CoA (R01177, EC 2.3.1.16, 2.3.1.9). Catalysed by acetyl-CoA C-acetyltransferase: yqeF (SBG_2624); acetyl-CoA acyltransferase: SBG_2168, fadA.
Step 25: Butanoyl-CoA => Crotonoyl-CoA. Butanoyl-CoA + FAD <=> FADH2 + Crotonoyl-CoA (R01175, EC 1.3.99.-). Catalysed by acyl-CoA dehydrogenase: SBG_0252.
Step 26: Crotonoyl-CoA <=> (S)-3-Hydroxybutanoyl-CoA. (S)-3-Hydroxybutanoyl-CoA <=> Crotonoyl-CoA + H2O (R03026, EC 4.2.1.17). Catalysed by 3-hydroxyacyl-CoA dehydrogenase / enoyl-CoA hydratase / 3-hydroxybutyryl-CoA epimerase: SBG_2167; 3-hydroxyacyl-CoA dehydrogenase / enoyl-CoA hydratase / 3-hydroxybutyryl-CoA epimerase / enoyl-CoA isomerase: fadB.
Step 27: (S)-3-Hydroxybutanoyl-CoA <=> Acetoacetyl-CoA. (S)-3-Hydroxybutanoyl-CoA + NAD+ <=> Acetoacetyl-CoA + NADH + H+ (R01975, EC 1.1.1.35). Catalysed by 3-hydroxyacyl-CoA dehydrogenase / enoyl-CoA hydratase / 3-hydroxybutyryl-CoA epimerase: SBG_2167; 3-hydroxyacyl-CoA dehydrogenase / enoyl-CoA hydratase / 3-hydroxybutyryl-CoA epimerase / enoyl-CoA isomerase: fadB.
Step 28: Acetoacetyl-CoA <=> Acetyl-CoA. 2 Acetyl-CoA <=> CoA + Acetoacetyl-CoA (R00238, EC 2.3.1.16, 2.3.1.9). Catalysed by acetyl-CoA C-acetyltransferase: yqeF; acetyl-CoA acyltransferase: SBG_2168, fadA.

[Further reactions]
  Hexadecanoic acid <=> Palmitoyl-CoA. ATP + Hexadecanoic acid + CoA <=> AMP + Palmitoyl-CoA + Diphosphate (R01280, EC 6.2.1.3). Catalysed by long-chain-fatty-acid---CoA ligase: fadD (SBG_1675).
  (S)-3-Hydroxybutanoyl-CoA <=> (R)-3-Hydroxybutanoyl-CoA (R03276, EC 5.1.2.3). Catalysed by 3-hydroxyacyl-CoA dehydrogenase / enoyl-CoA hydratase / 3-hydroxybutyryl-CoA epimerase: SBG_2167; 3-hydroxyacyl-CoA dehydrogenase / enoyl-CoA hydratase / 3-hydroxybutyryl-CoA epimerase / enoyl-CoA isomerase: fadB.
  Acyl-carrier protein + Long-chain fatty acid <=> Long-chain acyl-[acyl-carrier protein]. ATP + Long-chain fatty acid + Acyl-carrier protein <=> AMP + Diphosphate + Long-chain acyl-[acyl-carrier protein] (R01406, EC 6.2.1.20). Catalysed by acyl-[acyl-carrier-protein]-phospholipid O-acyltransferase / long-chain-fatty-acid--[acyl-carrier-protein] ligase: aas (SBG_2615).
  cis,cis-3,6-Dodecadienoyl-CoA <=> trans,cis-Lauro-2,6-dienoyl-CoA (R04756, EC 5.3.3.8). Catalysed by 3-hydroxyacyl-CoA dehydrogenase / enoyl-CoA hydratase / 3-hydroxybutyryl-CoA epimerase / enoyl-CoA isomerase: fadB.
  Primary alcohol <=> Aldehyde. Primary alcohol + NAD+ <=> Aldehyde + NADH + H+ (R00623, EC 1.1.1.1). Catalysed by alcohol dehydrogenase: SBG_3557; S-(hydroxymethyl)glutathione dehydrogenase / alcohol dehydrogenase: SBG_1455; acetaldehyde dehydrogenase / alcohol dehydrogenase: adh (SBG_1611); alcohol dehydrogenase, propanol-preferring: adhP (SBG_1387); alcohol dehydrogenase: SBG_3264, SBG_3557.

[Compounds on the reference map, across all species]
CoA; Acetyl-CoA; Aldehyde; Butanoyl-CoA; Palmitoyl-CoA; Fatty acid; Primary alcohol; Acyl-carrier protein; Hexadecanoic acid; Acetoacetyl-CoA; Reduced rubredoxin; Oxidized rubredoxin; Glutarate; Hexadecanal; Glutaryl-CoA; Long-chain fatty acid; 1-Hexadecanol; Crotonoyl-CoA; (S)-3-Hydroxybutanoyl-CoA; Alkane; Lauroyl-CoA; Octanoyl-CoA; Tetradecanoyl-CoA; L-Palmitoylcarnitine; 2-trans-Dodecenoyl-CoA; omega-Hydroxy fatty acid; (R)-3-Hydroxybutanoyl-CoA; alpha-Hydroxy fatty acid; (S)-3-Hydroxyhexadecanoyl-CoA; 3-Oxopalmitoyl-CoA; (S)-3-Hydroxytetradecanoyl-CoA; 3-Oxotetradecanoyl-CoA; (S)-3-Hydroxydodecanoyl-CoA; 3-Oxododecanoyl-CoA; (S)-Hydroxydecanoyl-CoA; 3-Oxodecanoyl-CoA; (S)-3-Hydroxyoctanoyl-CoA; 3-Oxooctanoyl-CoA; (S)-Hydroxyhexanoyl-CoA; 3-Oxohexanoyl-CoA; Hexanoyl-CoA; trans-Hex-2-enoyl-CoA; trans-Hexadec-2-enoyl-CoA; trans-Tetradec-2-enoyl-CoA; Decanoyl-CoA; trans-Dec-2-enoyl-CoA; trans-Oct-2-enoyl-CoA; trans,cis-Lauro-2,6-dienoyl-CoA; cis,cis-3,6-Dodecadienoyl-CoA; Long-chain acyl-[acyl-carrier protein]

[Modules complete in this genome]
  beta-Oxidation, acyl-CoA synthesis (M00086)
  beta-Oxidation (M00087)

[Related pathways]
  Citrate cycle (TCA cycle); Fatty acid biosynthesis; Glycerolipid metabolism; Glyoxylate and dicarboxylate metabolism; Butanoate metabolism
